# Protein translocation > peroxisome > importomer translocation system > cargo-receptor docking complex

Organism: Oryza alta
Source: MapMan bin assignment (PLAZA 5.0)

Protein translocation > peroxisome > importomer translocation system > cargo-receptor docking complex > component Pex13 (4):
- GWHGAZTO027020
- GWHGAZTO042077
- GWHGAZTO076901
- GWHGAZTO089764

Protein translocation > peroxisome > importomer translocation system > cargo-receptor docking complex > component Pex14 (6):
- GWHGAZTO032310
- GWHGAZTO036350
- GWHGAZTO041579
- GWHGAZTO052951
- GWHGAZTO081376
- GWHGAZTO085248

Identifier: 23.4.1.2
Parent bin: Protein translocation > peroxisome > importomer translocation system
Child terms with annotated genes: Protein translocation > peroxisome > importomer translocation system > cargo-receptor docking complex > component Pex13 (4); Protein translocation > peroxisome > importomer translocation system > cargo-receptor docking complex > component Pex14 (6)
